Coenzyme metabolism > iron-sulfur cluster assembly machinery > plastidial SUF system > transfer phase > scaffold protein (NFU1/2/3)
Marchantia polymorpha, MapMan bin assignment (PLAZA 5.0)

Identifier: 7.11.1.2.2
Parent bin: Coenzyme metabolism > iron-sulfur cluster assembly machinery > plastidial SUF system > transfer phase

Genes assigned to this bin (2):
- Mapoly0019s0107
- Mapoly0190s0016
